Gluconeogenesis in Staphylococcus saccharolyticus

Class: Carbohydrate biosynthesis. Proteins placed by automatic annotation (unreviewed entries).

Member: fructose-bisphosphatase (EC 3.1.3.11). Genes: fbp (NCTC11807_00536, A0A380H1T9)
  beta-D-fructose 1,6-bisphosphate + H2O = beta-D-fructose 6-phosphate + phosphate [RHEA:11064]
Member: glucose-6-phosphate isomerase (EC 5.3.1.9). Genes: pgi (NCTC11807_02084, A0A380H6M9)
  alpha-D-glucose 6-phosphate = beta-D-fructose 6-phosphate [RHEA:11816]
Member: triose-phosphate isomerase (EC 5.3.1.1). Genes: tpiA (NCTC11807_02188, A0A380H9F5)
  D-glyceraldehyde 3-phosphate = dihydroxyacetone phosphate [RHEA:18585]
Member: L-serine ammonia-lyase (EC 4.3.1.17). Genes: sdhB_1 (NCTC11807_00519, A0A380GY35)
  L-serine = pyruvate + NH4(+) [RHEA:19169]
